TRNA-queuosine biosynthesis in Salinicoccus sediminis

Class: tRNA modification. Proteins placed by automatic annotation (unreviewed entries).

Member: preQ1 synthase (EC 1.7.1.13). Genes: queF (WN59_07455, A0A0M2SLL8)
  7-aminomethyl-7-carbaguanine + 2 NADP(+) = 7-cyano-7-carbaguanine + 2 NADPH + 3 H(+) [RHEA:13409]
Member: tRNA-guanosine(34) preQ1 transglycosylase (EC 2.4.2.29). Genes: tgt (WN59_00765, A0A0M2SL48)
  7-aminomethyl-7-carbaguanine + guanosine(34) in tRNA = 7-aminomethyl-7-carbaguanosine(34) in tRNA + guanine [RHEA:24104]
Member: S-adenosylmethionine:tRNA ribosyltransferase-isomerase (EC 2.4.99.17). Genes: queA (WN59_00760, A0A0M2SMD9)
  7-aminomethyl-7-carbaguanosine(34) in tRNA + S-adenosyl-L-methionine = epoxyqueuosine(34) in tRNA + adenine + L-methionine + 2 H(+) [RHEA:32155]
